L-arginine degradation via AST pathway in Paraphotobacterium marinum

Class: Amino-acid degradation. Proteins placed by automatic annotation (unreviewed entries).

Sub-pathway: L-glutamate and succinate from L-arginine
Step 2 of 5: N-succinylarginine dihydrolase (EC 3.5.3.23). Genes: astB (CF386_06410, A0A220VE86)
  N(2)-succinyl-L-arginine + 2 H2O + 2 H(+) = N(2)-succinyl-L-ornithine + 2 NH4(+) + CO2 [RHEA:19533]
